# Chromatin organisation > nucleosome remodeling > SWR1 chromatin remodeling complex > component SWC6

Organism: Musa acuminata
Source: MapMan bin assignment (PLAZA 5.0)

Genes assigned to this bin (1):
- Ma01_g22380

Identifier: 12.4.4.3
Parent bin: Chromatin organisation > nucleosome remodeling > SWR1 chromatin remodeling complex
